Organism: Marchantia polymorpha
Source: MapMan bin assignment (MapMan store resource 538)

Genes assigned to this bin (1):
- mapoly0002s0168

MapMan bin: RNA processing > organelle machinery > pre-RNA splicing > plastidial RNA splicing > splicing factor (cPTH )
Identifier: 16.6.1.1.13
Parent bin: RNA processing > organelle machinery > pre-RNA splicing > plastidial RNA splicing
